MELO3C007527 targets (part 2 of 5)
Cucumis melo, PlantRegMap

Method: promoter scan with the factor's binding motif, no further support

Genes with the motif in their promoter, continued:
MELO3C007445, MELO3C024796, MELO3C019053, MELO3C026800, MELO3C011424, MELO3C019897, MELO3C001123, MELO3C017009, MELO3C007431, MELO3C025650, MELO3C023640, MELO3C018459, MELO3C024557, MELO3C025791, MELO3C002240, MELO3C006291, MELO3C010375, MELO3C004385, MELO3C015465, MELO3C022008, MELO3C011787, MELO3C024820, MELO3C025194, MELO3C007078, MELO3C019827,
MELO3C024401, MELO3C024387, MELO3C004673, MELO3C007552, MELO3C016045, MELO3C004870, MELO3C007560, MELO3C003391, MELO3C022233, MELO3C024522, MELO3C011490, MELO3C023224, MELO3C021927, MELO3C009519, MELO3C005937, MELO3C024355, MELO3C010783, MELO3C008890, MELO3C014008, MELO3C002566, MELO3C021355, MELO3C022593, MELO3C018509, MELO3C020695, MELO3C013213,
MELO3C022431, MELO3C026514, MELO3C021459, MELO3C013221, MELO3C022998, MELO3C026820, MELO3C007141, MELO3C012286, MELO3C015845, MELO3C019690, MELO3C012883, MELO3C015675, MELO3C008914, MELO3C004357, MELO3C023744, MELO3C003468, MELO3C017670, MELO3C004592, MELO3C014593, MELO3C008503, MELO3C023781, MELO3C010621, MELO3C026757, MELO3C013421, MELO3C008554,
MELO3C016447, MELO3C011822, MELO3C012395, MELO3C023208, MELO3C012651, MELO3C012607, MELO3C023252, MELO3C007450, MELO3C007942, MELO3C012829, MELO3C002511, MELO3C005880, MELO3C014997, MELO3C014393, MELO3C023222, MELO3C017183, MELO3C017224, MELO3C026519, MELO3C006387, MELO3C016013, MELO3C011295, MELO3C015879, MELO3C007627, MELO3C012728, MELO3C004107,
MELO3C022737, MELO3C026177, MELO3C024628, MELO3C024900, MELO3C015690, MELO3C007898, MELO3C022542, MELO3C015651, MELO3C008091, MELO3C020543, MELO3C023685, MELO3C015280, MELO3C024920, MELO3C026222, MELO3C004844, MELO3C016821, MELO3C011511, MELO3C010691, MELO3C006000, MELO3C020915, MELO3C008156, MELO3C013004, MELO3C010353, MELO3C004362, MELO3C017771,
MELO3C005479, MELO3C004819, MELO3C015482, MELO3C008057, MELO3C016879, MELO3C015186, MELO3C005848, MELO3C021981, MELO3C015204, MELO3C022331, MELO3C014007, MELO3C012145, MELO3C018282, MELO3C017909, MELO3C010792, MELO3C015278, MELO3C009971, MELO3C011507, MELO3C018576, MELO3C026269, MELO3C016059, MELO3C006557, MELO3C014934, MELO3C017910, MELO3C008635,
MELO3C022160, MELO3C012264, MELO3C023131, MELO3C004134, MELO3C016385, MELO3C009477, MELO3C008275, MELO3C012192, MELO3C018591, MELO3C007109, MELO3C001405, MELO3C012463, MELO3C001961, MELO3C006256, MELO3C007587, MELO3C011177, MELO3C010196, MELO3C024725, MELO3C013905, MELO3C021904, MELO3C009646, MELO3C010519, MELO3C022098, MELO3C007310, MELO3C025972,
MELO3C007269, MELO3C022211, MELO3C016040, MELO3C019407, MELO3C023254, MELO3C026401, MELO3C007004, MELO3C026722, MELO3C020730, MELO3C003164, MELO3C026770, MELO3C006472, MELO3C004041, MELO3C003704, MELO3C022601, MELO3C025352, MELO3C005222, MELO3C003517, MELO3C016496, MELO3C015918, MELO3C025408, MELO3C025873, MELO3C004492, MELO3C005991, MELO3C010151,
MELO3C004312, MELO3C006560, MELO3C026605, MELO3C011168, MELO3C018184, MELO3C008384, MELO3C006840, MELO3C021961, MELO3C013943, MELO3C019917, MELO3C004474, MELO3C015514, MELO3C002133, MELO3C021134, MELO3C019345, MELO3C008777, MELO3C020488, MELO3C023325, MELO3C007246, MELO3C022997, MELO3C023844, MELO3C007549, MELO3C019570, MELO3C020964, MELO3C009653,
MELO3C009685, MELO3C021420, MELO3C026750, MELO3C008811, MELO3C008739, MELO3C019971, MELO3C010022, MELO3C016053, MELO3C025720, MELO3C002596, MELO3C002541, MELO3C021110, MELO3C010819, MELO3C027367, MELO3C001113, MELO3C019293, MELO3C022447, MELO3C012921, MELO3C023038, MELO3C004352, MELO3C021058, MELO3C017185, MELO3C014457, MELO3C009755, MELO3C024707,
MELO3C002496, MELO3C027134, MELO3C009120, MELO3C013632, MELO3C007429, MELO3C021939, MELO3C013292, MELO3C016680, MELO3C003407, MELO3C007734, MELO3C012360, MELO3C005824, MELO3C022036, MELO3C016238, MELO3C002370, MELO3C009918, MELO3C008753, MELO3C005197, MELO3C018854, MELO3C000119, MELO3C016167, MELO3C007209, MELO3C013339, MELO3C015880, MELO3C002345,
MELO3C017350, MELO3C020067, MELO3C003561, MELO3C010857, MELO3C014497, MELO3C013218, MELO3C023952, MELO3C008759, MELO3C012640, MELO3C014835, MELO3C009537, MELO3C012926, MELO3C006883, MELO3C005473, MELO3C025841, MELO3C010725, MELO3C008633, MELO3C027299, MELO3C025051, MELO3C027094, MELO3C020054, MELO3C003265, MELO3C020930, MELO3C016041, MELO3C007589,
MELO3C020981, MELO3C011294, MELO3C010833, MELO3C018426, MELO3C023168, MELO3C005950, MELO3C025864, MELO3C007402, MELO3C025481, MELO3C011355, MELO3C023635, MELO3C020222, MELO3C014705, MELO3C011794, MELO3C025027, MELO3C008129, MELO3C009734, MELO3C025647, MELO3C009435, MELO3C023710, MELO3C022252, MELO3C014817, MELO3C025467, MELO3C022983, MELO3C026083,
MELO3C013172, MELO3C016227, MELO3C022342, MELO3C026613, MELO3C007673, MELO3C012675, MELO3C003876, MELO3C013263, MELO3C022753, MELO3C003435, MELO3C020965, MELO3C009414, MELO3C023847, MELO3C021246, MELO3C002054, MELO3C015314, MELO3C025230, MELO3C015677, MELO3C006189, MELO3C018678, MELO3C020271, MELO3C023266, MELO3C023407, MELO3C005641, MELO3C009821,
MELO3C002497, MELO3C022204, MELO3C013679, MELO3C024678, MELO3C022779, MELO3C004482, MELO3C002083, MELO3C020022, MELO3C012369, MELO3C010404, MELO3C010215, MELO3C008240, MELO3C021133, MELO3C021730, MELO3C025474, MELO3C003221, MELO3C005911, MELO3C008526, MELO3C008695, MELO3C015856, MELO3C022334, MELO3C021769, MELO3C009609, MELO3C002657, MELO3C021057,
MELO3C014358, MELO3C017776, MELO3C000620, MELO3C021490, MELO3C020425, MELO3C015157, MELO3C004925, MELO3C014556, MELO3C013294, MELO3C000426, MELO3C002675, MELO3C003880, MELO3C003380, MELO3C019878, MELO3C009682, MELO3C022891, MELO3C003719, MELO3C003921, MELO3C022011, MELO3C013752, MELO3C008420, MELO3C004087, MELO3C009105, MELO3C009352, MELO3C016898,
MELO3C002108, MELO3C000254, MELO3C013872, MELO3C015541, MELO3C006719, MELO3C018088, MELO3C012385, MELO3C003911, MELO3C015773, MELO3C007530, MELO3C018729, MELO3C020948, MELO3C014805, MELO3C024791, MELO3C001026, MELO3C004635, MELO3C011730, MELO3C024583, MELO3C018914, MELO3C019981, MELO3C025890, MELO3C014610, MELO3C018724, MELO3C015336, MELO3C020816,
MELO3C012595, MELO3C015205, MELO3C003381, MELO3C010793, MELO3C004744, MELO3C003436, MELO3C003487, MELO3C001565, MELO3C011782, MELO3C012281, MELO3C006550, MELO3C005560, MELO3C024381, MELO3C006163, MELO3C024683, MELO3C009779, MELO3C013031, MELO3C015311, MELO3C008203, MELO3C023458, MELO3C012038, MELO3C006590, MELO3C004987, MELO3C012677, MELO3C025735,
MELO3C022213, MELO3C007121, MELO3C018446, MELO3C007988, MELO3C014429, MELO3C004558, MELO3C018089, MELO3C002610, MELO3C018731, MELO3C005094, MELO3C016916, MELO3C006770, MELO3C004115, MELO3C008424, MELO3C024306, MELO3C011413, MELO3C004304, MELO3C020842, MELO3C007312, MELO3C023855, MELO3C021315, MELO3C014299, MELO3C005851, MELO3C003505, MELO3C020223,
MELO3C014451, MELO3C021627, MELO3C014180, MELO3C005594, MELO3C007715, MELO3C009782, MELO3C026703, MELO3C024803, MELO3C018382, MELO3C012656, MELO3C012988, MELO3C008398, MELO3C003712, MELO3C012096, MELO3C005395, MELO3C009082, MELO3C014908, MELO3C002428, MELO3C005142, MELO3C006751, MELO3C006364, MELO3C008530, MELO3C011004, MELO3C005228, MELO3C013932,
MELO3C003009, MELO3C018710, MELO3C008299, MELO3C004848, MELO3C022229, MELO3C016952, MELO3C006157, MELO3C020168, MELO3C014821, MELO3C025627, MELO3C011995, MELO3C026873, MELO3C015992, MELO3C020904, MELO3C014074, MELO3C022242, MELO3C011578, MELO3C003758, MELO3C002492, MELO3C014898, MELO3C000340, MELO3C025220, MELO3C017467, MELO3C005554, MELO3C011728,
MELO3C026659, MELO3C020109, MELO3C024083, MELO3C026187, MELO3C003627, MELO3C023436, MELO3C003961, MELO3C026367, MELO3C018706, MELO3C014792, MELO3C017697, MELO3C005545, MELO3C016475, MELO3C000334, MELO3C002739, MELO3C012393, MELO3C020334, MELO3C016715, MELO3C010336, MELO3C020402, MELO3C012085, MELO3C018287, MELO3C023270, MELO3C018512, MELO3C020466,
MELO3C012498, MELO3C022841, MELO3C015481, MELO3C021161, MELO3C014085, MELO3C018008, MELO3C010070, MELO3C003633, MELO3C004585, MELO3C019066, MELO3C023098, MELO3C020447, MELO3C001985, MELO3C010302, MELO3C024182, MELO3C023127, MELO3C018578, MELO3C009197, MELO3C021217, MELO3C012712, MELO3C022845, MELO3C025356, MELO3C002216, MELO3C022000, MELO3C015258,
MELO3C021320, MELO3C006192, MELO3C004099, MELO3C010525, MELO3C025855, MELO3C012554, MELO3C012108, MELO3C009554, MELO3C015422, MELO3C021957, MELO3C025773, MELO3C018809, MELO3C007294, MELO3C014384, MELO3C002354, MELO3C020709, MELO3C021351, MELO3C025556, MELO3C007045, MELO3C018765, MELO3C026959, MELO3C009744, MELO3C023751, MELO3C007981, MELO3C017047,
MELO3C009961, MELO3C015001, MELO3C020364, MELO3C021578, MELO3C015570, MELO3C006565, MELO3C018681, MELO3C024508, MELO3C005909, MELO3C021840, MELO3C005293, MELO3C012009, MELO3C019912, MELO3C010716, MELO3C007046, MELO3C016360, MELO3C006856, MELO3C018468, MELO3C019267, MELO3C005370, MELO3C006410, MELO3C013809, MELO3C014758, MELO3C004019, MELO3C007950,
MELO3C018642, MELO3C013168, MELO3C016328, MELO3C008327, MELO3C002476, MELO3C019476, MELO3C013947, MELO3C014619, MELO3C007617, MELO3C014498, MELO3C008946, MELO3C005591, MELO3C022726, MELO3C019608, MELO3C004284, MELO3C012246, MELO3C016205, MELO3C025095, MELO3C024638, MELO3C002057, MELO3C012429, MELO3C012050, MELO3C008750, MELO3C012382, MELO3C026896,
MELO3C020778, MELO3C015235, MELO3C008161, MELO3C018362, MELO3C026492, MELO3C016147, MELO3C007156, MELO3C002880, MELO3C017941, MELO3C007296, MELO3C012340, MELO3C014825, MELO3C020401, MELO3C008571, MELO3C009151, MELO3C004368, MELO3C006258, MELO3C007186, MELO3C023232, MELO3C000879, MELO3C001949, MELO3C019578, MELO3C009498, MELO3C015827, MELO3C015423,
MELO3C012749, MELO3C009271, MELO3C017339, MELO3C013255, MELO3C016420, MELO3C026327, MELO3C022660, MELO3C003419, MELO3C006025, MELO3C013587, MELO3C020645, MELO3C013572, MELO3C012359, MELO3C026398, MELO3C005542, MELO3C012822, MELO3C006062, MELO3C019800, MELO3C009798, MELO3C006688, MELO3C002575, MELO3C000129, MELO3C016158, MELO3C014239, MELO3C006838,
MELO3C019444, MELO3C009939, MELO3C016919, MELO3C022423, MELO3C024573, MELO3C021170, MELO3C019309, MELO3C018972, MELO3C019887, MELO3C005103, MELO3C012276, MELO3C012357, MELO3C014604, MELO3C014403, MELO3C026328, MELO3C006705, MELO3C021368, MELO3C006388, MELO3C005936, MELO3C010308, MELO3C022498, MELO3C009488, MELO3C000157, MELO3C002020, MELO3C009547,
MELO3C027276, MELO3C008511, MELO3C013738, MELO3C018277, MELO3C009871, MELO3C021463, MELO3C025082, MELO3C005630, MELO3C012525, MELO3C000323, MELO3C006711, MELO3C010403, MELO3C015306, MELO3C017057, MELO3C009965, MELO3C019509, MELO3C011590, MELO3C012222, MELO3C021706, MELO3C026109, MELO3C002120, MELO3C010078, MELO3C021608, MELO3C007374, MELO3C010264,
MELO3C020457, MELO3C024371, MELO3C019429, MELO3C016848, MELO3C019384, MELO3C003705, MELO3C016229, MELO3C018749, MELO3C007773, MELO3C013963, MELO3C015249, MELO3C014211, MELO3C020448, MELO3C023046, MELO3C021059, MELO3C016826, MELO3C002272, MELO3C012028, MELO3C006789, MELO3C011733, MELO3C020077, MELO3C011068, MELO3C026624, MELO3C024531, MELO3C004443,
MELO3C019622, MELO3C008580, MELO3C014627, MELO3C025763, MELO3C004947, MELO3C015160, MELO3C005308, MELO3C013003, MELO3C020273, MELO3C011667, MELO3C013071, MELO3C013726, MELO3C012705, MELO3C004914, MELO3C020280, MELO3C002910, MELO3C016308, MELO3C011329, MELO3C009297, MELO3C025098, MELO3C017252, MELO3C024150, MELO3C013160, MELO3C009719, MELO3C022678,
MELO3C006769, MELO3C018112, MELO3C012564, MELO3C003761, MELO3C026077, MELO3C017676, MELO3C012106, MELO3C021150, MELO3C006680, MELO3C010213, MELO3C001946, MELO3C015844, MELO3C020913, MELO3C003652, MELO3C020462, MELO3C026933, MELO3C001979, MELO3C009739, MELO3C021219, MELO3C023562, MELO3C015379, MELO3C008971, MELO3C015030, MELO3C013378, MELO3C018584,
MELO3C005215, MELO3C004886, MELO3C009911, MELO3C010087, MELO3C009495, MELO3C012870, MELO3C005617, MELO3C023417, MELO3C003826, MELO3C018973, MELO3C023426, MELO3C002228, MELO3C021167, MELO3C019412, MELO3C002878, MELO3C017834, MELO3C002933, MELO3C005379, MELO3C010405, MELO3C023064, MELO3C016832, MELO3C003553, MELO3C025919, MELO3C014071, MELO3C005467,
MELO3C001915, MELO3C015640, MELO3C010878, MELO3C012225, MELO3C005182, MELO3C014342, MELO3C013856, MELO3C017853, MELO3C005504, MELO3C003906, MELO3C001984, MELO3C003616, MELO3C013429, MELO3C013249, MELO3C026070, MELO3C004001, MELO3C024575, MELO3C007232, MELO3C006152, MELO3C015567, MELO3C005054, MELO3C003696, MELO3C025906, MELO3C009332, MELO3C013850,
MELO3C002384, MELO3C021665, MELO3C026425, MELO3C003879, MELO3C005791, MELO3C022214, MELO3C008251, MELO3C008049, MELO3C015815, MELO3C021292, MELO3C013534, MELO3C006493, MELO3C003975, MELO3C006076, MELO3C027122, MELO3C003366, MELO3C014390, MELO3C013024, MELO3C012188, MELO3C006568, MELO3C009742, MELO3C009681, MELO3C003316, MELO3C014212, MELO3C022523,
MELO3C009611, MELO3C013440, MELO3C006036, MELO3C006890, MELO3C009289, MELO3C026436, MELO3C008664, MELO3C018028, MELO3C018544, MELO3C023888, MELO3C005042, MELO3C024502, MELO3C009185, MELO3C019661, MELO3C008024, MELO3C018592, MELO3C015051, MELO3C013640, MELO3C007973, MELO3C024483, MELO3C016246, MELO3C019642, MELO3C011985, MELO3C002947, MELO3C007486,
MELO3C009599, MELO3C016642, MELO3C019447, MELO3C007810, MELO3C023041, MELO3C024278, MELO3C018791, MELO3C016329, MELO3C026866, MELO3C005588, MELO3C012313, MELO3C026989, MELO3C003319, MELO3C005224, MELO3C012754, MELO3C016192, MELO3C024319, MELO3C018969, MELO3C015753, MELO3C013754, MELO3C004586, MELO3C023217, MELO3C018747, MELO3C011877, MELO3C008124,
MELO3C024658, MELO3C007748, MELO3C012240, MELO3C013677, MELO3C016030, MELO3C014472, MELO3C027409, MELO3C012915, MELO3C025598, MELO3C016557, MELO3C021205, MELO3C024450, MELO3C010683, MELO3C010208, MELO3C017797, MELO3C007701, MELO3C025445, MELO3C000918, MELO3C016363, MELO3C014431, MELO3C003037, MELO3C002464, MELO3C009265, MELO3C011267, MELO3C004562,
MELO3C007723, MELO3C026646, MELO3C010269, MELO3C023941, MELO3C017568, MELO3C021120, MELO3C020568, MELO3C014142, MELO3C007873, MELO3C002021, MELO3C020502, MELO3C016938, MELO3C015445, MELO3C020002, MELO3C009994, MELO3C012630, MELO3C013619, MELO3C024441, MELO3C018297, MELO3C009923, MELO3C020905, MELO3C012235, MELO3C006762, MELO3C003757, MELO3C017407,
MELO3C019308, MELO3C020480, MELO3C025925, MELO3C017588, MELO3C002205, MELO3C022315, MELO3C003552, MELO3C004646, MELO3C005069, MELO3C000290, MELO3C003529, MELO3C018149, MELO3C005515, MELO3C020431, MELO3C016978, MELO3C008158, MELO3C020590, MELO3C007168, MELO3C006841, MELO3C003410, MELO3C018762, MELO3C010611, MELO3C025802, MELO3C006053, MELO3C006380,
MELO3C023335, MELO3C021545, MELO3C016542, MELO3C006744, MELO3C017655, MELO3C013020, MELO3C004439, MELO3C020166, MELO3C022120, MELO3C016531, MELO3C005324, MELO3C023498, MELO3C002215, MELO3C011845, MELO3C014217, MELO3C010649, MELO3C016222, MELO3C022205, MELO3C014799, MELO3C003521, MELO3C004557, MELO3C019113, MELO3C017567, MELO3C008224, MELO3C025314,
MELO3C024304, MELO3C016734, MELO3C009828, MELO3C007865, MELO3C006946, MELO3C015665, MELO3C007435, MELO3C026787, MELO3C014371, MELO3C001972, MELO3C012322, MELO3C014432, MELO3C023654, MELO3C022923, MELO3C012854, MELO3C010205, MELO3C018143, MELO3C013079, MELO3C010922, MELO3C003954, MELO3C020050, MELO3C002213, MELO3C006360, MELO3C002984, MELO3C016559,
MELO3C023727, MELO3C019888, MELO3C020648, MELO3C019136, MELO3C021638, MELO3C006759, MELO3C024191, MELO3C025031, MELO3C024343, MELO3C013352, MELO3C024239, MELO3C003064, MELO3C023065, MELO3C024391, MELO3C009588, MELO3C005266, MELO3C025884, MELO3C011489, MELO3C016333, MELO3C011122, MELO3C017276, MELO3C013579, MELO3C011193, MELO3C016195, MELO3C025413,
MELO3C016054, MELO3C019434, MELO3C020607, MELO3C003426, MELO3C015732, MELO3C015166, MELO3C016404, MELO3C011920, MELO3C026355, MELO3C012364, MELO3C007686, MELO3C013590, MELO3C000251, MELO3C015484, MELO3C018231, MELO3C004930, MELO3C009713, MELO3C014598, MELO3C024509, MELO3C012091, MELO3C006171, MELO3C019762, MELO3C017343, MELO3C007257, MELO3C027104,
MELO3C023921, MELO3C015997, MELO3C016130, MELO3C022586, MELO3C005342, MELO3C002632, MELO3C011799, MELO3C014063, MELO3C014541, MELO3C002912, MELO3C017091, MELO3C009616, MELO3C024660, MELO3C007299, MELO3C026884, MELO3C010861, MELO3C017067, MELO3C019176, MELO3C012329, MELO3C003056, MELO3C002664, MELO3C015233, MELO3C003325, MELO3C011029, MELO3C008179,
MELO3C024705, MELO3C004229, MELO3C009826, MELO3C008197, MELO3C006833, MELO3C025433, MELO3C022739, MELO3C019881, MELO3C025877, MELO3C009524, MELO3C021903, MELO3C013576, MELO3C013043, MELO3C026094, MELO3C023986, MELO3C016835, MELO3C018338, MELO3C011903, MELO3C003943, MELO3C009431, MELO3C020938, MELO3C014729, MELO3C022596, MELO3C006948, MELO3C007329,
MELO3C004445, MELO3C003559, MELO3C022738, MELO3C013136, MELO3C017733, MELO3C009168, MELO3C012299, MELO3C020079, MELO3C007870, MELO3C008645, MELO3C024429, MELO3C016095, MELO3C013476, MELO3C008027, MELO3C018203, MELO3C011204, MELO3C026537, MELO3C008609, MELO3C004700, MELO3C000454, MELO3C017827, MELO3C006460, MELO3C008823, MELO3C023554, MELO3C004010,
MELO3C011683, MELO3C015400, MELO3C002006, MELO3C006641, MELO3C002477, MELO3C007508, MELO3C023209, MELO3C013251, MELO3C005098, MELO3C019354, MELO3C024362, MELO3C010839, MELO3C022254, MELO3C013812, MELO3C005912, MELO3C010479, MELO3C014662, MELO3C004904, MELO3C018674, MELO3C017065, MELO3C013645, MELO3C014517, MELO3C006593, MELO3C008274, MELO3C016585,
MELO3C024738, MELO3C016706, MELO3C022403, MELO3C025475, MELO3C022287, MELO3C016745, MELO3C013287, MELO3C014926, MELO3C020616, MELO3C011681, MELO3C021182, MELO3C023937, MELO3C014516, MELO3C003305, MELO3C012114, MELO3C008248, MELO3C026836, MELO3C010841, MELO3C025949, MELO3C012141, MELO3C015529, MELO3C012419, MELO3C018537, MELO3C019852, MELO3C013843,
MELO3C009161, MELO3C016795, MELO3C024105, MELO3C014453, MELO3C007957, MELO3C012310, MELO3C009079, MELO3C003006, MELO3C011705, MELO3C003986, MELO3C011245, MELO3C002637, MELO3C002756, MELO3C022090, MELO3C013075, MELO3C024641, MELO3C020264, MELO3C016756, MELO3C013140, MELO3C017482, MELO3C019370, MELO3C018659, MELO3C015543, MELO3C008452, MELO3C021529,
MELO3C006262, MELO3C026430, MELO3C005365, MELO3C008789, MELO3C021607, MELO3C005699, MELO3C015836, MELO3C016184, MELO3C010478, MELO3C016652, MELO3C019689, MELO3C016773, MELO3C019284, MELO3C025729, MELO3C019499, MELO3C026000, MELO3C022777, MELO3C023387, MELO3C021593, MELO3C000296, MELO3C005951, MELO3C009093, MELO3C020963, MELO3C006320, MELO3C020916,
MELO3C012634, MELO3C025000, MELO3C004853, MELO3C017572, MELO3C015007, MELO3C020791, MELO3C002375, MELO3C017767, MELO3C005942, MELO3C011179, MELO3C004897, MELO3C015518, MELO3C011756, MELO3C021226, MELO3C014402, MELO3C018951, MELO3C011548, MELO3C016702, MELO3C024496, MELO3C020936, MELO3C021393, MELO3C025380, MELO3C009169, MELO3C008819, MELO3C019787,
MELO3C014960, MELO3C004929, MELO3C024472, MELO3C016345, MELO3C020191, MELO3C021874, MELO3C005734, MELO3C009138, MELO3C018442, MELO3C022303, MELO3C005101, MELO3C012337, MELO3C013644, MELO3C013017, MELO3C011582, MELO3C004984, MELO3C011041, MELO3C024151, MELO3C024146, MELO3C013093, MELO3C017948, MELO3C002676, MELO3C008367, MELO3C010435, MELO3C026441,
MELO3C004546, MELO3C009268, MELO3C016502, MELO3C016421, MELO3C005520, MELO3C004244, MELO3C026281, MELO3C022486, MELO3C007663, MELO3C016313, MELO3C020206, MELO3C018778, MELO3C024930, MELO3C007439, MELO3C017317, MELO3C001954, MELO3C026131, MELO3C015554, MELO3C012680, MELO3C009932, MELO3C026806, MELO3C012465, MELO3C026893, MELO3C007030, MELO3C009982,
MELO3C021669, MELO3C012715, MELO3C003583, MELO3C009538, MELO3C003811, MELO3C026364, MELO3C004148, MELO3C026535, MELO3C019115, MELO3C016125, MELO3C021899, MELO3C024880, MELO3C023403, MELO3C026914, MELO3C021430, MELO3C015829, MELO3C007649, MELO3C007653, MELO3C021024, MELO3C005551, MELO3C007339, MELO3C003974, MELO3C020314, MELO3C007566, MELO3C008536,
MELO3C012571, MELO3C015579, MELO3C018864, MELO3C022219, MELO3C004986, MELO3C005887, MELO3C018940, MELO3C008209, MELO3C017069, MELO3C018568, MELO3C013033, MELO3C012484, MELO3C019266, MELO3C008174, MELO3C014169, MELO3C021714, MELO3C027254, MELO3C006450, MELO3C005832, MELO3C024704, MELO3C017858, MELO3C017184, MELO3C017403, MELO3C005017, MELO3C004199,
MELO3C025496, MELO3C017682, MELO3C002110, MELO3C024183, MELO3C026293, MELO3C012200, MELO3C018397, MELO3C007928, MELO3C022295, MELO3C024751, MELO3C024591, MELO3C011120, MELO3C021894, MELO3C019109, MELO3C003424, MELO3C017296, MELO3C025522, MELO3C016272, MELO3C015739, MELO3C011030, MELO3C005044, MELO3C024066, MELO3C003801, MELO3C008285, MELO3C007724,
MELO3C025711, MELO3C010914, MELO3C016796, MELO3C007913, MELO3C003467, MELO3C005200, MELO3C015924, MELO3C014164, MELO3C012635, MELO3C026450, MELO3C009811, MELO3C020923, MELO3C014001, MELO3C022181, MELO3C019371, MELO3C007528, MELO3C014623, MELO3C017280, MELO3C015098, MELO3C026804, MELO3C002145, MELO3C025357, MELO3C002359, MELO3C025094, MELO3C010367,
MELO3C015635, MELO3C020214, MELO3C025250, MELO3C025097, MELO3C016042, MELO3C026617, MELO3C017195, MELO3C002415, MELO3C025140, MELO3C015681, MELO3C012263, MELO3C004985, MELO3C026640, MELO3C025834, MELO3C022241, MELO3C017657, MELO3C004328, MELO3C019039, MELO3C025844, MELO3C008128, MELO3C003256, MELO3C022568, MELO3C027208, MELO3C023443, MELO3C020598,
MELO3C023700, MELO3C001982, MELO3C017597, MELO3C014270, MELO3C009287, MELO3C020263, MELO3C008112, MELO3C009002, MELO3C010829, MELO3C001941, MELO3C025767, MELO3C012049, MELO3C016231, MELO3C007158, MELO3C023574, MELO3C009882, MELO3C015172, MELO3C009226, MELO3C003015, MELO3C022283, MELO3C007506, MELO3C019779, MELO3C022858, MELO3C007882, MELO3C018127,
MELO3C014800, MELO3C010608, MELO3C011306, MELO3C026435, MELO3C000833, MELO3C010287, MELO3C009857, MELO3C019969, MELO3C003659, MELO3C009315, MELO3C020435, MELO3C008587, MELO3C006941, MELO3C016780, MELO3C014113, MELO3C023858, MELO3C025355, MELO3C007692, MELO3C007517, MELO3C020801, MELO3C013103, MELO3C015870, MELO3C014245, MELO3C011968, MELO3C005080,
MELO3C013025, MELO3C024142, MELO3C007968, MELO3C005481, MELO3C026809, MELO3C007484, MELO3C020541, MELO3C013345, MELO3C023350, MELO3C006239, MELO3C021646, MELO3C023230, MELO3C021993, MELO3C017457, MELO3C004276, MELO3C020408, MELO3C002389, MELO3C020535, MELO3C019181, MELO3C002621, MELO3C016958, MELO3C015607, MELO3C003302, MELO3C008068, MELO3C012475,
MELO3C020877, MELO3C019686, MELO3C004584, MELO3C004867, MELO3C027266, MELO3C009234, MELO3C022076, MELO3C016037, MELO3C010695, MELO3C014311, MELO3C009903, MELO3C002254, MELO3C007193, MELO3C010701, MELO3C026303, MELO3C021364, MELO3C006631, MELO3C020055, MELO3C018608, MELO3C014036, MELO3C003332, MELO3C021671, MELO3C013169, MELO3C007559, MELO3C002603,
MELO3C017844, MELO3C010349, MELO3C011181, MELO3C009620, MELO3C018691, MELO3C012140, MELO3C020812, MELO3C008336, MELO3C010102, MELO3C024389, MELO3C018995, MELO3C012486, MELO3C007050, MELO3C001095, MELO3C019183, MELO3C026947, MELO3C007207, MELO3C016068, MELO3C005009, MELO3C012379, MELO3C026178, MELO3C019449, MELO3C018826, MELO3C025508, MELO3C009778,
MELO3C024625, MELO3C014927, MELO3C016943, MELO3C007512, MELO3C020220, MELO3C018039, MELO3C013509, MELO3C016954, MELO3C012819, MELO3C008550, MELO3C006317, MELO3C011290, MELO3C004209, MELO3C007592, MELO3C018711, MELO3C010234, MELO3C009663, MELO3C018024, MELO3C020619, MELO3C005620, MELO3C008978, MELO3C014081, MELO3C009229, MELO3C025014, MELO3C007412,
MELO3C024935, MELO3C007645, MELO3C020996, MELO3C024773, MELO3C004573, MELO3C026969, MELO3C010399, MELO3C001960, MELO3C004631, MELO3C000832, MELO3C006455, MELO3C012218, MELO3C012416, MELO3C013357, MELO3C009434, MELO3C026358, MELO3C008943, MELO3C003425, MELO3C007990, MELO3C014356, MELO3C006466, MELO3C004895, MELO3C011088, MELO3C016312, MELO3C015267,
MELO3C018351, MELO3C012069, MELO3C018492, MELO3C012652, MELO3C011283, MELO3C020888, MELO3C005304, MELO3C025335, MELO3C012762, MELO3C025771, MELO3C020224, MELO3C011477, MELO3C006511, MELO3C002234, MELO3C014413, MELO3C011849, MELO3C005855, MELO3C021365, MELO3C026307, MELO3C006416, MELO3C005099, MELO3C021319, MELO3C026573, MELO3C006426, MELO3C015824,
MELO3C012077, MELO3C000413, MELO3C021804, MELO3C021163, MELO3C026588, MELO3C018165, MELO3C006698, MELO3C018998, MELO3C010979, MELO3C021254, MELO3C015785, MELO3C024434, MELO3C010972, MELO3C021014, MELO3C021080, MELO3C002590, MELO3C004601, MELO3C016215, MELO3C025626, MELO3C023078, MELO3C015430, MELO3C014161, MELO3C017633, MELO3C008705, MELO3C019366,
MELO3C026802, MELO3C004680, MELO3C025548, MELO3C023001, MELO3C017968, MELO3C014749, MELO3C023539, MELO3C019358, MELO3C015744, MELO3C008204, MELO3C014928, MELO3C005770, MELO3C025698, MELO3C019879, MELO3C024341, MELO3C016616, MELO3C010331, MELO3C023515, MELO3C020630, MELO3C002259, MELO3C009188, MELO3C022540, MELO3C016579, MELO3C013453, MELO3C010676,
MELO3C022298, MELO3C018025, MELO3C008330, MELO3C015361, MELO3C010884, MELO3C017102, MELO3C010694, MELO3C022398, MELO3C017034, MELO3C019472, MELO3C023411, MELO3C002433, MELO3C007326, MELO3C010636, MELO3C014536, MELO3C009122, MELO3C003927, MELO3C024272, MELO3C012221, MELO3C018461, MELO3C011191, MELO3C023035, MELO3C006867, MELO3C025918, MELO3C017942
